# Carbon fixation pathways in prokaryotes - Acidilobus saccharovorans
KEGG pathway asc00720
Organism: Acidilobus saccharovorans (Prokaryotes > Archaea > Thermoproteota > Acidilobus)
Derived from the reference map by orthology, which does not show that the pathway is active here.
Class: Metabolism > Energy metabolism

Carbon fixation is an important pathway for autotrophs living in various environments. Plants and cyanobacteria fix CO2 as organic compounds using solar energy mainly by the reductive pentose phosphate cycle (also called Calvin cycle, Calvin-Benson cycle, or Calvin-Benson-Bassham cycle). There are, at least, five additional carbon fixation pathways known to exist in autotrophic bacteria and archaea, which differ in reducing compounds, energy source, and oxygen sensitivity of enzymes. (i) The reductive citric acid cycle (Arnon-Buchanan cycle) is found in microaerophiles and anaerobes, such as green sulfur bacteria. In one complete turn of this cycle, four molecules of CO2 are fixed by the enzymes that are sensitive to oxygen, resulting in the production of one molecule of oxaloacetate, which is itself an intermediate of the cycle. (ii) The reductive acetyl-CoA pathway (Wood-Ljungdahl pathway) is found in strictly anaerobic bacteria and archaea (Proteobacteria, Planctomycetes, Spirochaetes, and Euryarchaeota), some of which are methane-forming. A bifunctional enzyme, carbon monoxide dehydrogenase/acetyl-CoA synthase, catalyzes the reactions from CO2 to CO and from CO2 to a methyl group, and then to generate acetyl-CoA. (iii) The 3-hydroxypropionate bicycle is found in some green non-sulphur bacteria of the family Chloroflexaceae. In one complete turn of this bicycle, three molecules of bicarbonate are converted into one molecule of pyruvate. In addition, this bicycle provides the secondary benefit of useful intermediates for biosynthesis: acetyl-CoA, glyoxylate, and succinyl-CoA. (iv) The hydroxypropionate-hydroxybutyrate cycle is found in aerobic Crenarchaeota, Acidianus, Metallosphaera, and Sulfolobales. Some of the intermediates and the carboxylation reactions are the same as in the 3-hydroxypropionate bicycle. One complete turn of this cycle generates two molecules of acetyl-CoA, one of which is reutilized in the the cycle and the other is removed for cell material biosynthesis. (v) The dicarboxylate-hydroxybutyrate cycle was named after its intermediates: succinate (a kind of dicarboxylate) and hydroxybutyrate. This cycle has been found only in Ignicoccus hospitals, a strictly anaerobic hyperthermophilic archaea. Recent genome study suggests that this cycle may exist in Desulfurococcales (to which Ignicoccus belongs) and Thermoproteales (a taxon close to the origin of archaea). The first half of the cycle, from acetyl-CoA to succinate-CoA, corresponds to the reductive citric acid cycle and the latter half of the cycle, from succinate-CoA to two molecules of acetyl-CoA, corresponds to the hydroxypropionate-hydroxybutyrate cycle.

[Reductive citrate cycle (Arnon-Buchanan cycle) (module M00173, partly present)]
1) Acetyl-CoA => Pyruvate. 2 Reduced ferredoxin + Acetyl-CoA + CO2 + 2 H+ <=> 2 Oxidized ferredoxin + Pyruvate + CoA (R01196, EC 1.2.7.1, 1.2.7.11). Catalysed by pyruvate ferredoxin oxidoreductase alpha subunit: ASAC_0098, ASAC_1054; pyruvate ferredoxin oxidoreductase beta subunit: ASAC_0099, ASAC_1053; pyruvate ferredoxin oxidoreductase delta subunit: ASAC_0097, ASAC_1055; pyruvate ferredoxin oxidoreductase gamma subunit: ASAC_0096, ASAC_1056; 2-oxoglutarate/2-oxoacid ferredoxin oxidoreductase subunit alpha: ASAC_0875, ASAC_1291; 2-oxoglutarate/2-oxoacid ferredoxin oxidoreductase subunit beta: ASAC_0874, ASAC_1292.
2) Pyruvate => Phosphoenolpyruvate. ATP + Pyruvate + Orthophosphate <=> AMP + Phosphoenolpyruvate + Diphosphate (R00206, EC 2.7.9.1). Catalysed by pyruvate, orthophosphate dikinase: ASAC_0739.
3) Phosphoenolpyruvate => Oxaloacetate. Reaction R00345. No gene is listed for this step.
4) Oxaloacetate => (S)-Malate. (S)-Malate + NAD+ <=> Oxaloacetate + NADH + H+ (R00342, EC 1.1.1.37). Catalysed by malate dehydrogenase: ASAC_0288.
5) (S)-Malate <=> Fumarate. (S)-Malate <=> Fumarate + H2O (R01082, EC 4.2.1.2). Catalysed by fumarate hydratase subunit alpha: ASAC_1277; fumarate hydratase subunit beta: ASAC_1278; fumarate hydratase, class II: ASAC_0537.
6) Fumarate <=> Succinate. Quinone + Succinate <=> Hydroquinone + Fumarate (R02164, EC 1.3.5.1). Catalysed by succinate dehydrogenase flavoprotein subunit: ASAC_1443; succinate dehydrogenase iron-sulfur subunit: ASAC_1440; succinate dehydrogenase cytochrome b subunit: ASAC_1442; succinate dehydrogenase membrane anchor subunit: ASAC_1441.
7) Succinate => Succinyl-CoA. ATP + Succinate + CoA <=> ADP + Orthophosphate + Succinyl-CoA (R00405, EC 6.2.1.5). Catalysed by succinyl-CoA synthetase alpha subunit: ASAC_1072; succinyl-CoA synthetase beta subunit: ASAC_1073.
8) Succinyl-CoA => 2-Oxoglutarate. 2 Reduced ferredoxin + Succinyl-CoA + CO2 + 2 H+ <=> 2 Oxidized ferredoxin + 2-Oxoglutarate + CoA (R01197, EC 1.2.7.11, 1.2.7.3). Catalysed by 2-oxoglutarate/2-oxoacid ferredoxin oxidoreductase subunit alpha: ASAC_0875, ASAC_1291; 2-oxoglutarate/2-oxoacid ferredoxin oxidoreductase subunit beta: ASAC_0874, ASAC_1292.
9) 2-Oxoglutarate => Isocitrate. Isocitrate + NADP+ <=> 2-Oxoglutarate + CO2 + NADPH + H+ (R00267, EC 1.1.1.42). Catalysed by isocitrate dehydrogenase: ASAC_0817.
10) Isocitrate => cis-Aconitate. Isocitrate <=> cis-Aconitate + H2O (R01900, EC 4.2.1.3). Catalysed by aconitate hydratase: ASAC_1330.
11) cis-Aconitate => Citrate. Citrate <=> cis-Aconitate + H2O (R01325, EC 4.2.1.3). Catalysed by aconitate hydratase: ASAC_1330.
12) Citrate => (3S)-Citryl-CoA. Reaction R01322. No gene is listed for this step.
13) (3S)-Citryl-CoA => Oxaloacetate + Acetyl-CoA. Reaction R00354. No gene is listed for this step.

[Dicarboxylate-hydroxybutyrate cycle (module M00374, partly present)]
1) Acetyl-CoA => Pyruvate. Reaction R01196 (ASAC_0098, ASAC_1054, ASAC_0099, ASAC_1053, ASAC_0097, ASAC_1055, ASAC_0096, ASAC_1056, ASAC_0875, ASAC_1291, ASAC_0874, ASAC_1292), as in step 1 of module M00173.
2) Pyruvate => Phosphoenolpyruvate. Reaction R00199. No gene is listed for this step.
3) Phosphoenolpyruvate => Oxaloacetate. Reaction R00345. No gene is listed for this step.
4) Oxaloacetate => (S)-Malate. Reaction R00342 (ASAC_0288), as in step 4 of module M00173.
5) (S)-Malate <=> Fumarate. Reaction R01082 (ASAC_1277, ASAC_1278, ASAC_0537), as in step 5 of module M00173.
6) Fumarate <=> Succinate. Reaction R02164 (ASAC_1443, ASAC_1440, ASAC_1442, ASAC_1441), as in step 6 of module M00173.
7) Succinate => Succinyl-CoA. Reaction R00405 (ASAC_1072, ASAC_1073), as in step 7 of module M00173.
8) Succinyl-CoA => Succinate semialdehyde. Reaction R09280. No gene is listed for this step.
9) Succinate semialdehyde => 4-Hydroxybutanoic acid. Reaction R09281. No gene is listed for this step.
10) 4-Hydroxybutanoic acid => 4-Hydroxybutyryl-CoA. Reaction R09279. No gene is listed for this step.
11) 4-Hydroxybutyryl-CoA => Crotonoyl-CoA. Reaction R10782. No gene is listed for this step.
12) Crotonoyl-CoA => (S)-3-Hydroxybutanoyl-CoA. (S)-3-Hydroxybutanoyl-CoA <=> Crotonoyl-CoA + H2O (R03026, EC 4.2.1.17). Catalysed by enoyl-CoA hydratase / 3-hydroxyacyl-CoA dehydrogenase: ASAC_1031.
13) (S)-3-Hydroxybutanoyl-CoA => Acetoacetyl-CoA. (S)-3-Hydroxybutanoyl-CoA + NAD+ <=> Acetoacetyl-CoA + NADH + H+ (R01975, EC 1.1.1.35). Catalysed by enoyl-CoA hydratase / 3-hydroxyacyl-CoA dehydrogenase: ASAC_1031.
14) Acetoacetyl-CoA => Acetyl-CoA. 2 Acetyl-CoA <=> CoA + Acetoacetyl-CoA (R00238, EC 2.3.1.9). Catalysed by acetyl-CoA C-acetyltransferase: ASAC_0026, ASAC_0321, ASAC_1036, ASAC_1261, ASAC_1262.

[Further reactions]
* (R)-Methylmalonyl-CoA <=> Succinyl-CoA (R00833, EC 5.4.99.2). Catalysed by methylmalonyl-CoA mutase, N-terminal domain: ASAC_1077; methylmalonyl-CoA mutase, C-terminal domain: ASAC_1078.
* CO2 => CO. CO + H2O + 2 Oxidized ferredoxin <=> CO2 + 2 Reduced ferredoxin + 2 H+ (R07157, EC 1.2.7.4). Catalysed by anaerobic carbon-monoxide dehydrogenase iron sulfur subunit: ASAC_0693.
* Acetate => Acetyl-CoA. ATP + Acetate + CoA <=> AMP + Diphosphate + Acetyl-CoA (R00235, EC 6.2.1.1). Catalysed by acetyl-CoA synthetase: ASAC_0597, ASAC_0539, ASAC_0997, ASAC_1260.

[Compounds on the reference map, across all species]
CO2; Pyruvate; Acetyl-CoA; 2-Oxoglutarate; Acetate; Oxaloacetate; Succinate; Glyoxylate; Formate; Phosphoenolpyruvate; Malonyl-CoA; Succinyl-CoA; Propanoyl-CoA; Tetrahydrofolate; Fumarate; 5,10-Methylenetetrahydrofolate; (S)-Malate; Citrate; 3-Oxopropanoate; Acetyl phosphate; Succinate semialdehyde; 10-Formyltetrahydrofolate; CO; HCO3-; Isocitrate; Acetoacetyl-CoA; cis-Aconitate; 5-Methyltetrahydrofolate; 5,10-Methenyltetrahydrofolate; (3S)-Citryl-CoA; (S)-Methylmalonyl-CoA; Crotonoyl-CoA; Propenoyl-CoA; 4-Hydroxybutanoic acid; (3S)-Citramalyl-CoA; 3-Hydroxypropanoate; (S)-3-Hydroxybutanoyl-CoA; (R)-Methylmalonyl-CoA; L-Malyl-CoA; 3-Hydroxypropionyl-CoA; L-erythro-3-Methylmalyl-CoA; 2-Methylfumaryl-CoA; 4-Hydroxybutyryl-CoA; 3-Methylfumaryl-CoA

[Related pathways]
* Carbon fixation by Calvin cycle
